Organism: Tepidicella xavieri. Proteins placed by automatic annotation (unreviewed entries).

Other members. Genes: DFR43_10930 (A0A4R6U7W6)

Pathway: nitrate reduction (assimilation) (nitrogen metabolism) in Tepidicella xavieri.
